Pathway: Biosynthesis of various plant secondary metabolites - Methylophilus sp. TWE2
KEGG pathway meu00999
Organism: Methylophilus sp. TWE2 (Prokaryotes > Bacteria > Betaproteobacteria > Methylophilus)
Derived from the reference map by orthology, which does not show that the pathway is active here.
Class: Metabolism > Biosynthesis of other secondary metabolites

[Reactions]
* L-Methionine => S-Adenosyl-L-methionine. Orthophosphate + Diphosphate + S-Adenosyl-L-methionine <=> ATP + L-Methionine + H2O (R00177, EC 2.5.1.6). Catalysed by S-adenosylmethionine synthetase: ACJ67_02290.
* 3-Dehydroshikimate => 3,5-Dehydroshikimate. 3-Dehydroshikimate + NADP+ <=> 3,5-Dehydroshikimate + NADPH + H+ (R12885, EC 1.1.1.25). Catalysed by shikimate dehydrogenase: aroE (ACJ67_14020).
